L-methionine biosynthesis via de novo pathway in Aliirhizobium cellulosilyticum

Class: Amino-acid biosynthesis. Proteins placed by automatic annotation (unreviewed entries).

Sub-pathway: L-homocysteine from O-succinyl-L-homoserine
Step 1 of 1. Genes: metZ (GGE31_003503, A0A7W6S7V7)
  O-succinyl-L-homoserine + hydrogen sulfide = L-homocysteine + succinate [RHEA:27826]

Sub-pathway: L-homoserine from L-aspartate
Step 1 of 3: aspartate kinase (EC 2.7.2.4). Genes: GGE31_004743 (A0A7W6WRV2)
  L-aspartate + ATP = 4-phospho-L-aspartate + ADP [RHEA:23776]
Step 2 of 3: aspartate-semialdehyde dehydrogenase (EC 1.2.1.11). Genes: asd (GGE31_005130, A0A7W4SVD9)
  L-aspartate 4-semialdehyde + phosphate + NADP(+) = 4-phospho-L-aspartate + NADPH + H(+) [RHEA:24284]

Sub-pathway: L-methionine from L-homocysteine (MetH route)
Step 1 of 1: methionine synthase (EC 2.1.1.13). Genes: GGE31_000777 (A0A7W6X929)
  (6S)-5-methyl-5,6,7,8-tetrahydrofolate + L-homocysteine = (6S)-5,6,7,8-tetrahydrofolate + L-methionine [RHEA:11172]

Sub-pathway: O-acetyl-L-homoserine from L-homoserine
Step 1 of 1: homoserine O-acetyltransferase (EC 2.3.1.31). Genes: metAA (GGE31_004530, A0A7W6V476)
  L-homoserine + acetyl-CoA = O-acetyl-L-homoserine + CoA [RHEA:13701]

Not placed at a step:
Other members. Genes: GGE31_000221 (A0A7W4SVZ6)
